Alanine and aspartate metabolism in Bacteroides thetaiotaomicron ERR2221274
Subsystem of AGORA2 Bacteroides thetaiotaomicron ERR2221274, a genome-scale metabolic model of Bacteroides thetaiotaomicron ERR2221274, version 2.01. It holds 10 reactions and 13 genes.

reaction | equation | compartment | EC | gene rule | PMID
Alanine dehydrogenase (EC 1.4.1.1) | L-alanine + H2O + NAD+ ⇌ H+ + NADH + Ammonium + Pyruvate | cytosol | 1.4.1.1 | ERR2221274.contigs.RAST.CDS.1072 | -
Alanine Racemase | L-alanine ⇌ D-alanine | cytosol | 5.1.1.1 | ERR2221274.contigs.RAST.CDS.4831 | -
D-alanine--D-alanine ligase (EC 6.3.2.4) | 2 D-alanine + ATP → ADP + D-Alanyl-D-alanine + H+ + phosphate | cytosol | 6.3.2.4 | - | -
Argininosuccinate Lyase | N(omega)-(L-Arginino)succinate ⇌ L-arginine + Fumarate | cytosol | 4.3.2.1 | ERR2221274.contigs.RAST.CDS.5043 | -
Argininosuccinate Synthase | L-aspartate + ATP + L-citrulline → AMP + N(omega)-(L-Arginino)succinate + H+ + Diphosphate | cytosol | 6.3.4.5 | ERR2221274.contigs.RAST.CDS.3144 | -
Asparagine Synthase (Glutamine-Hydrolysing) | L-aspartate + ATP + L-glutamine + H2O → AMP + L-asparagine + L-glutamate + H+ + Diphosphate | cytosol | 6.3.5.4 | ERR2221274.contigs.RAST.CDS.2762 | -
L-Asparagine Amidohydrolase / Cyanoamino Acid Metabolism / Nitrogen Metabolism Ec:3.5.1.1 Ec:3.5.1.38 | L-asparagine + H2O → L-aspartate + Ammonium | cytosol | 3.5.1.38 | ERR2221274.contigs.RAST.CDS.5253 | -
asparagine synthetase | L-aspartate + ATP + Ammonium → AMP + L-asparagine + H+ + Diphosphate | cytosol | 6.3.1.1 | ERR2221274.contigs.RAST.CDS.5404 | -
L-aspartase | L-aspartate → Fumarate + Ammonium | cytosol | 4.3.1.1 | ERR2221274.contigs.RAST.CDS.5255 | -
Aspartate Transaminase | 2-Oxoglutarate + L-aspartate ⇌ L-glutamate + Oxaloacetate | cytosol | 2.6.1.1 | ERR2221274.contigs.RAST.CDS.4661 or ERR2221274.contigs.RAST.CDS.3985 or ERR2221274.contigs.RAST.CDS.1982 or ERR2221274.contigs.RAST.CDS.3319 or ERR2221274.contigs.RAST.CDS.3821 | -